Carbohydrate metabolism > starch metabolism > degradation > hydrolysis and phosphorolysis
Fragaria vesca, MapMan bin assignment (PLAZA 5.0)

Identifier: 3.2.3.3
Parent bin: Carbohydrate metabolism > starch metabolism > degradation
Child terms with annotated genes: Carbohydrate metabolism > starch metabolism > degradation > hydrolysis and phosphorolysis > amylase activities (9); Carbohydrate metabolism > starch metabolism > degradation > hydrolysis and phosphorolysis > starch-debranching activities (2); Carbohydrate metabolism > starch metabolism > degradation > hydrolysis and phosphorolysis > plastidial glucanotransferase (DPE1) (1); Carbohydrate metabolism > starch metabolism > degradation > hydrolysis and phosphorolysis > plastidial alpha-glucan phosphorylase (2)

Carbohydrate metabolism > starch metabolism > degradation > hydrolysis and phosphorolysis > amylase activities (9):
FvH4_3g29220, FvH4_7g14220, FvH4_4g17180, FvH4_2g37840, FvH4_6g46930, FvH4_4g05230, FvH4_5g20800, FvH4_2g06030, FvH4_4g31910

Carbohydrate metabolism > starch metabolism > degradation > hydrolysis and phosphorolysis > starch-debranching activities (2):
- FvH4_5g36440
- FvH4_7g18370

Carbohydrate metabolism > starch metabolism > degradation > hydrolysis and phosphorolysis > plastidial glucanotransferase (DPE1) (1):
FvH4_1g22230

Carbohydrate metabolism > starch metabolism > degradation > hydrolysis and phosphorolysis > plastidial alpha-glucan phosphorylase (2):
- FvH4_4g30370
- FvH4_6g47260
